Organism: Phytophthora infestans. Proteins placed by automatic annotation (unreviewed entries).

Sub-pathway: CTP from UDP
Step 2 of 2: CTP synthase (glutamine hydrolyzing) (EC 6.3.4.2). Genes: GN244_ATG11281 (A0A833WBM9)
  UTP + L-glutamine + ATP + H2O = CTP + L-glutamate + ADP + phosphate + 2 H(+) [RHEA:26426]

Pathway: CTP biosynthesis via de novo pathway (pyrimidine metabolism) in Phytophthora infestans.
